Path2Models BMID000000140805: Lysine degradation
Organism: Serratia proteamaculans (strain 568)
16 reactions and 33 genes.
The model assigns no subsystems; reactions are grouped by the KEGG pathway of their KEGG reaction, so a group may be only a fragment of its pathway. Arrows are two-way because the pipeline did not curate directions.

reaction | equation | compartment | EC | gene rule | PMID
MNXR1863_i: (S)-3-Hydroxybutanoyl-CoA hydro-lyase | H2O + crotonoyl-CoA(4-) <=> (S)-3-hydroxybutanoyl-CoA(4-) | intracellular | 4.2.1.-, 4.2.1.116, 4.2.1.17, 4.2.1.55 | Spro_0261 or Spro_3077 or Spro_3378 or MetaCyc_GI55_1879_MONOMER or MetaCyc_GI55_3132_MONOMER or MetaCyc_GI55_3139_MONOMER or MetaCyc_GI55_3665_MONOMER or MetaCyc_GI55_4836_MONOMER | -
MNXR2899_i: (S)-3-Hydroxybutanoyl-CoA:NAD+ oxidoreductase | H(+) + NADH(2-) + acetoacetyl-CoA(4-) <=> (S)-3-hydroxybutanoyl-CoA(4-) + NAD(+) | intracellular | 1.1.1.157, 1.1.1.211, 1.1.1.35 | Spro_0261 or Spro_3378 or Spro_0593 or Spro_1832 or Spro_3079 | -
MNXR6959_i: 4-Trimethylammoniobutanal:NAD+ 1-oxidoreductase | H2O + NAD(+) + 4-trimethylammoniobutanal <=> 2 H(+) + NADH(2-) + 4-(trimethylammonio)butanoate | intracellular | 1.2.1.3, 1.2.1.47 | Spro_2410 | -
MNXR410_i: Butanoyl-CoA:(acceptor) 2,3-oxidoreductase | H(+) + NADH(2-) + crotonoyl-CoA(4-) <=> butanoyl-CoA + NAD(+) | intracellular | 1.3.1.44, 1.3.8.1, 1.3.99.2 | Spro_0949 | -
MNXR7279_i: L-erythro-3,5-diaminohexanoate:NAD+ oxidoreductase (deaminating) | H(+) + NADH(2-) + NH4(+) + (5S)-5-amino-3-oxohexanoic acid zwitterion <=> (3S,5S)-3,5-diammoniohexanoate + H2O + NAD(+) | intracellular | 1.4.1.11, 1.4.1.- | - | -
MNXR6765_i: (3S)-3,6-Diaminohexanoate 5,6-aminomutase | (3S)-3,6-diammoniohexanoate <=> (3S,5S)-3,5-diammoniohexanoate | intracellular | 5.4.3.3 | - | -
MNXR341_i: Acetyl-CoA:acetyl-CoA C-acetyltransferase | CoA + acetoacetyl-CoA(4-) <=> 2 acetyl-CoA(4-) | intracellular | 2.3.1.16, 2.3.1.9 | Spro_0592 or Spro_4857 | -
MNXR7738_i: Acetyl-CoA:N6-hydroxy-L-lysine 6-acetyltransferase | CoA + N(6)-acetyl-N(6)-hydroxy-L-lysine zwitterion <=> acetyl-CoA(4-) + N(6)-hydroxy-L-lysine zwitterion | intracellular | 2.3.1.102 | Spro_0921 or MetaCyc_GI55_959_MONOMER | -
MNXR6565_i: L-lysine,NADPH:oxygen oxidoreductase (6-hydroxylating) | H2O + N(6)-hydroxy-L-lysine zwitterion + NADP(+) <=> dioxygen + NADPH + L-lysinium(1+) | intracellular | 1.14.13.59 | Spro_0025 or Spro_0919 or Spro_2520 or MetaCyc_GI55_25_MONOMER or MetaCyc_GI55_957_MONOMER or MetaCyc_GI55_2579_MONOMER | -
MNXR3346_i: L-lysine carboxy-lyase (cadaverine-forming) | H(+) + L-lysinium(1+) <=> CO(2) + cadaverine | intracellular | 4.1.1.18 | Spro_3767 or Spro_3773 or MetaCyc_GI55_3847_MONOMER or MetaCyc_GI55_3853_MONOMER or MetaCyc_GI55_4922_MONOMER | -
MNXR48472_i: 2-Oxoadipate:lipoamde 2-oxidoreductase(decarboxylating and acceptor-succinylating) | 2 H(+) + 2-oxoadipate(2-) + Enzyme N6-(lipoyl)lysine <=> CO(2) + [Dihydrolipoyllysine-residue succinyltransferase] S-glutaryldihydrolipoyllysine | intracellular | 1.2.4.2 | Spro_1267 | -
MNXR15077_i: Glutaryl-CoA:dihydrolipoamide S-succinyltransferase | dihydrolipoylprotein + glutaryl-CoA(5-) <=> CoA + [Dihydrolipoyllysine-residue succinyltransferase] S-glutaryldihydrolipoyllysine | intracellular | 2.3.1.61 | Spro_1268 | -
MNXR3345_i: L-Lysine 2,3-aminomutase | L-lysinium(1+) <=> (3S)-3,6-diammoniohexanoate | intracellular | 5.4.3.2 | MetaCyc_GI55_431_MONOMER | -
MNXR61345_i: N2-citryl-N6-acetyl-N6-hydroxy-L-lysine:N6-acetyl-N6-hydroxy-L-lysine ligase (AMP-forming) | H(+) + diphosphate(3-) + AMP + aerobactin <=> N(6)-acetyl-N(6)-hydroxy-L-lysine zwitterion + ATP + N(2)-citryl-N(6)-acetyl-N(6)-hydroxylysine | intracellular | 6.3.2.39 | Spro_0920 | -
MNXR61344_i: citrate:N6-acetyl-N6-hydroxy-L-lysine ligase (AMP-forming) | H(+) + diphosphate(3-) + AMP + N(2)-citryl-N(6)-acetyl-N(6)-hydroxylysine <=> citrate + N(6)-acetyl-N(6)-hydroxy-L-lysine zwitterion + ATP | intracellular | 6.3.2.38 | Spro_0922 | -
MNXR8615_i: L-3-Aminobutyryl-CoA ammonia-lyase | NH4(+) + crotonoyl-CoA(4-) <=> L-3-aminobutanoyl-CoA(3-) | intracellular | 4.3.1.14 | - | -